Organism: Novipirellula aureliae. Proteins placed by automatic annotation (unreviewed entries).

Other members. Genes: punA_2 (Q31b_26520, A0A5C6DV19), punA_1 (Q31b_07140, A0A5C6E9Y3)

Pathway: purine nucleoside salvage (purine metabolism) in Novipirellula aureliae.
